Organism: Mycetohabitans endofungorum. Proteins placed by automatic annotation (unreviewed entries).

Other members. Genes: efp (B0O95_101259, A0A2P5KEQ5)

Pathway: polypeptide chain elongation (protein biosynthesis) in Mycetohabitans endofungorum.
